IMP biosynthesis via de novo pathway in Simkania negevensis Z

Class: Purine metabolism. Proteins placed by automatic annotation (unreviewed entries).

Sub-pathway: 5-amino-1-(5-phospho-D-ribosyl)imidazole-4-carboxamide from 5-amino-1-(5-phospho-D-ribosyl)imidazole-4-carboxylate
Step 2 of 2: adenylosuccinate lyase (EC 4.3.2.2). Genes: adsl (SNE_A00490, F8L546)
  (2S)-2-[5-amino-1-(5-phospho-beta-D-ribosyl)imidazole-4-carboxamido]succinate = 5-amino-1-(5-phospho-beta-D-ribosyl)imidazole-4-carboxamide + fumarate [RHEA:23920]
  N(6)-(1,2-dicarboxyethyl)-AMP = fumarate + AMP [RHEA:16853]

Sub-pathway: formate from 10-formyl-5,6,7,8-tetrahydrofolate
Step 1 of 1: formyltetrahydrofolate deformylase (EC 3.5.1.10). Genes: purU (SNE_A06980, F8L760)
  (6R)-10-formyltetrahydrofolate + H2O = (6S)-5,6,7,8-tetrahydrofolate + formate + H(+) [RHEA:19833]
